MapMan bin: Cell cycle organisation > DNA replication > elongation > DNA polymerase delta complex > component POLD2
Species: Panicum hallii
Database: MapMan bin assignment (PLAZA 5.0)
Identifier: 13.2.3.2.2
Parent bin: Cell cycle organisation > DNA replication > elongation > DNA polymerase delta complex

Genes assigned to this bin (1):
- Pahal.9G621300
